MapMan bin: RNA processing > RNA export > mRNA export regulation > regulatory protein (LNO1)
Species: Glycine max
Database: MapMan bin assignment (MapMan store resource 533)
Identifier: 16.3.4.3
Parent bin: RNA processing > RNA export > mRNA export regulation

Genes assigned to this bin (3):
- glyma.12g163300
- LOC100794048 (nuclear pore complex protein NUP214)
- LOC100806517 (nuclear pore complex protein NUP214)
